Organism: Homo sapiens

Predicted complexes listed under this subunit:
[this subunit], SYT16 [hu.MAP3]
[this subunit], VSIG8, DSG4, LRRC15 [hu.MAP]
[this subunit], VSIG8, S100A3, PKP1, CALHM4, HEPHL1, LYG2, DSG4, LRRC15, PADI3 [hu.MAP]

Subunit: DUSP14